FMN biosynthesis in Malurus elegans

Class: Cofactor biosynthesis. Proteins placed by automatic annotation (unreviewed entries).

Sub-pathway: FMN from riboflavin (ATP route)
Step 1 of 1: riboflavin kinase (EC 2.7.1.26). Genes: Rfk (MALELE_R06232, A0A7K6GZY2)
  riboflavin + ATP = FMN + ADP + H(+) [RHEA:14357]
